Organism: Alicyclobacillus sacchari. Proteins placed by automatic annotation (unreviewed entries).

Sub-pathway: IMP from 5-formamido-1-(5-phospho-D-ribosyl)imidazole-4-carboxamide
Step 1 of 1: IMP cyclohydrolase (EC 3.5.4.10); phosphoribosylaminoimidazolecarboxamide formyltransferase (EC 2.1.2.3). Genes: purH (C7445_1034, A0A4R8LS96)
  IMP + H2O = 5-formamido-1-(5-phospho-D-ribosyl)imidazole-4-carboxamide [RHEA:18445]
  (6R)-10-formyltetrahydrofolate + 5-amino-1-(5-phospho-beta-D-ribosyl)imidazole-4-carboxamide = 5-formamido-1-(5-phospho-D-ribosyl)imidazole-4-carboxamide + (6S)-5,6,7,8-tetrahydrofolate [RHEA:22192]

Sub-pathway: N(1)-(5-phospho-D-ribosyl)glycinamide from 5-phospho-alpha-D-ribose 1-diphosphate
Step 1 of 2: amidophosphoribosyltransferase (EC 2.4.2.14). Genes: purF (C7445_1036, A0A4R8LR44)
  5-phospho-beta-D-ribosylamine + L-glutamate + diphosphate = 5-phospho-alpha-D-ribose 1-diphosphate + L-glutamine + H2O [RHEA:14905]
Step 2 of 2: phosphoribosylamine--glycine ligase (EC 6.3.4.13). Genes: purD (C7445_1033, A0A4V3HER6)
  5-phospho-beta-D-ribosylamine + glycine + ATP = N(1)-(5-phospho-beta-D-ribosyl)glycinamide + ADP + phosphate + H(+) [RHEA:17453]

Sub-pathway: N(2)-formyl-N(1)-(5-phospho-D-ribosyl)glycinamide from N(1)-(5-phospho-D-ribosyl)glycinamide (10-formyl THF route)
Step 1 of 1: phosphoribosylglycinamide formyltransferase 1 (EC 2.1.2.2). Genes: purN (C7445_11210, A0A4R8LJE5)
  N(1)-(5-phospho-beta-D-ribosyl)glycinamide + (6R)-10-formyltetrahydrofolate = N(2)-formyl-N(1)-(5-phospho-beta-D-ribosyl)glycinamide + (6S)-5,6,7,8-tetrahydrofolate + H(+) [RHEA:15053]

Sub-pathway: 5-amino-1-(5-phospho-D-ribosyl)imidazole from N(2)-formyl-N(1)-(5-phospho-D-ribosyl)glycinamide
Step 1 of 2: phosphoribosylformylglycinamidine synthase (EC 6.3.5.3). Genes: purL (C7445_1037, A0A4R8LT61), purS (C7445_1039, A0A4R8LTB5)
  N(2)-formyl-N(1)-(5-phospho-beta-D-ribosyl)glycinamide + L-glutamine + ATP + H2O = 2-formamido-N(1)-(5-O-phospho-beta-D-ribosyl)acetamidine + L-glutamate + ADP + phosphate + H(+) [RHEA:17129]
Step 1 of 2: phosphoribosylformylglycinamidine synthase (EC 6.3.5.3); glutaminase (EC 3.5.1.2). Genes: purQ (C7445_1038, A0A4R8LTN2)
  N(2)-formyl-N(1)-(5-phospho-beta-D-ribosyl)glycinamide + L-glutamine + ATP + H2O = 2-formamido-N(1)-(5-O-phospho-beta-D-ribosyl)acetamidine + L-glutamate + ADP + phosphate + H(+) [RHEA:17129]
  L-glutamine + H2O = L-glutamate + NH4(+) [RHEA:15889]
Step 2 of 2: phosphoribosylformylglycinamidine cyclo-ligase (EC 6.3.3.1). Genes: purM (C7445_1035, A0A4R8LQX0)
  2-formamido-N(1)-(5-O-phospho-beta-D-ribosyl)acetamidine + ATP = 5-amino-1-(5-phospho-beta-D-ribosyl)imidazole + ADP + phosphate + H(+) [RHEA:23032]

Sub-pathway: 5-amino-1-(5-phospho-D-ribosyl)imidazole-4-carboxylate from 5-amino-1-(5-phospho-D-ribosyl)imidazole (N5-CAIR route)
Step 1 of 2: 5-(carboxyamino)imidazole ribonucleotide synthase (EC 6.3.4.18). Genes: purK (C7445_10173, A0A4V3HF12)
  5-amino-1-(5-phospho-beta-D-ribosyl)imidazole + hydrogencarbonate + ATP = 5-carboxyamino-1-(5-phospho-D-ribosyl)imidazole + ADP + phosphate + 2 H(+) [RHEA:19317]
Step 2 of 2: 5-(carboxyamino)imidazole ribonucleotide mutase (EC 5.4.99.18). Genes: purE (C7445_10174, A0A4R8LVC7)
  5-carboxyamino-1-(5-phospho-D-ribosyl)imidazole + H(+) = 5-amino-1-(5-phospho-D-ribosyl)imidazole-4-carboxylate [RHEA:13193]

Sub-pathway: 5-amino-1-(5-phospho-D-ribosyl)imidazole-4-carboxamide from 5-amino-1-(5-phospho-D-ribosyl)imidazole-4-carboxylate
Step 1 of 2: phosphoribosylaminoimidazolesuccinocarboxamide synthase (EC 6.3.2.6). Genes: purC (C7445_10310, A0A4R8LR77)
  5-amino-1-(5-phospho-D-ribosyl)imidazole-4-carboxylate + L-aspartate + ATP = (2S)-2-[5-amino-1-(5-phospho-beta-D-ribosyl)imidazole-4-carboxamido]succinate + ADP + phosphate + 2 H(+) [RHEA:22628]
Step 2 of 2: adenylosuccinate lyase (EC 4.3.2.2). Genes: C7445_10311 (A0A4R8LQX5)
  N(6)-(1,2-dicarboxyethyl)-AMP = fumarate + AMP [RHEA:16853]
  (2S)-2-[5-amino-1-(5-phospho-beta-D-ribosyl)imidazole-4-carboxamido]succinate = 5-amino-1-(5-phospho-beta-D-ribosyl)imidazole-4-carboxamide + fumarate [RHEA:23920]

Sub-pathway: formate from 10-formyl-5,6,7,8-tetrahydrofolate
Step 1 of 1: formyltetrahydrofolate deformylase (EC 3.5.1.10). Genes: purU (C7445_101357, A0A4R8LX10)
  (6R)-10-formyltetrahydrofolate + H2O = (6S)-5,6,7,8-tetrahydrofolate + formate + H(+) [RHEA:19833]

Pathway: IMP biosynthesis via de novo pathway (purine metabolism) in Alicyclobacillus sacchari.
